One subsystem of Gut microbiome atlas model msp_0575, a genome-scale metabolic model of [Eubacteriaceae] bacterium CHKCI004 & [Eubacterium] sp. An3 (metagenomic species pangenome msp_0575): 18 reactions.
The model file names no subsystems; reactions are grouped by the subsystem or pathway that their identifiers have in BiGG, VMH, KEGG or MetaCyc, so a group may be only a fragment of its pathway.

1. L-Cysteine L-homocysteine-lyase (deaminating), EC 4.1.99.1, 4.4.1.1, 4.4.1.8
   H2O + L-Cysteine → NH3 + Pyruvate + H2S  (cytosol)

2. L-Cystine Lysteine-lyase (deaminating), EC 4.4.1.1, 4.4.1.8
   H2O + L-Cystine ⇌ NH3 + Pyruvate + Thiocysteine  (cytosol)

3. O-Acetyl-L-homoserine acetate-lyase (adding methanethiol), EC 2.5.1.49, 4.2.99.8, 4.2.99.10
   H2S + O-Acetyl-L-homoserine → Acetate + H+ + Homocysteine  (cytosol)

4. O-Acetyl-L-homoserine succinate-lyase (adding cysteine), EC 2.5.1.49, 4.2.99.9
   L-Cysteine + O-Acetyl-L-homoserine ⇌ Acetate + Cystathionine  (cytosol)

5. S-Adenosyl-L-homocysteine hydrolase, EC 3.3.1.1
   Adenosine + Homocysteine → H2O + S-Adenosyl-homocysteine  (cytosol)

6. S-Adenosyl-L-homocysteine homocysteinylribohydrolase, EC 3.2.2.9
   H2O + S-Adenosyl-homocysteine ⇌ Adenine + S-Ribosylhomocysteine  (cytosol)

7. S-Adenosyl-L-methionine:L-homocysteine S-methyltransferase, EC 2.1.1.10
   S-Adenosyl-L-methionine + Homocysteine → S-Adenosyl-homocysteine + L-Methionine + H+  (cytosol)

8. ATP:L-methione S-adenosyltransferase, EC 2.5.1.6
   H2O + ATP + L-Methionine ⇌ Phosphate + PPi + S-Adenosyl-L-methionine  (cytosol)

9. 5-Methyltetrahydrofolate:L-homocysteine S-methyltransferase, EC 2.1.1.13, 2.1.1.14
   5-Methyltetrahydrofolate + Homocysteine → L-Methionine + Tetrahydrofolate  (cytosol)

10. Acetyl-CoA:L-homoserine O-acetyltransferase, EC 2.3.1.31
   Acetyl-CoA + L-Homoserine → CoA + O-Acetyl-L-homoserine  (cytosol)

11. O-Acetyl-L-homoserine acetate-lyase (adding methanethiol), EC 2.5.1.49
   H2S2O3 + O-Acetyl-L-homoserine + trdrd → Acetate + Sulfite + Homocysteine + trdox  (cytosol)

12. Succinyl-CoA:L-homoserine O-succinyltransferase, EC 2.3.1.46
   Succinyl-CoA + L-Homoserine → CoA + O-Succinyl-L-homoserine  (cytosol)

13. ATP:S5-methyl-5-thio-D-ribose 1-phosphotransferase, EC 2.7.1.100
   ATP + 5-Methylthio-D-ribose → ADP + methylthioribose-1-phosphate  (cytosol)

14. 5-Methylthio-5-deoxy-D-ribose-1-phosphate ketol-isomerase, EC 5.3.1.23
   methylthioribose-1-phosphate ⇌ methylthioribulose-1-phosphate  (cytosol)

15. L-Cysteine:2-oxoglutarate aminotransferase, EC 2.6.1.3, 2.6.1.1
   2-Oxoglutarate + L-Cysteine ⇌ L-Glutamate + Mercaptopyruvate  (cytosol)

16. L-Cysteate:2-oxoglutarate aminotransferase, EC 2.6.1.1
   2-Oxoglutarate + L-Cysteate ⇌ L-Glutamate + 3-Sulfopyruvate  (cytosol)

17. 3-Sulfino-L-alanine:2-oxoglutarate aminotransferase, EC 2.6.1.1
   L-Glutamate + 3-Sulfinopyruvate → 2-Oxoglutarate + 3-Sulfinoalanine  (cytosol)

18. 3-Mercaptolactate:NAD+ oxidoreductase, EC 1.1.1.27
   NADH + H+ + Mercaptopyruvate → NAD + 3-Mercaptolactate  (cytosol)

Subsystem: Cysteine and methionine metabolism